Integrin signaling - Aspergillus niger (black aspergilli)
KEGG pathway ang04518
Organism: Aspergillus niger (black aspergilli) (Eukaryotes > Fungi > Ascomycetes > Eurotiomycetes)
Derived from the reference map by orthology, which does not show that the pathway is active here.
Only part of this genome's gene assignments is listed here.

[Genes]
* An15g00170: uncharacterized protein [K03083; EC 2.7.11.26]
* An11g10030: uncharacterized protein [K04392]
* An02g14200: uncharacterized protein [K04393]
* An16g04720: uncharacterized protein [K07203; EC 2.7.11.1]
